Pathway: ABC transporters - Acinetobacter junii
KEGG pathway ajn02010
Organism: Acinetobacter junii (Prokaryotes > Bacteria > other Gammaproteobacteria > Acinetobacter)
Projected from a reference pathway through KEGG orthologs, so not all of it need apply to this organism.
Only part of this genome's gene assignments is listed here.
Class: Environmental Information Processing > Membrane transport

Interactions and regulation (reference wiring, genes placed by orthology)
* Key: -> activation, -| inhibition, => induced expression, =| repressed expression, --- binding, -+- dissociation, ..> indirect effect, -/- lost interaction, ... state change.
* Sulfate/Thiosulfate is linked to the complex of BVL33_07015 [cysA] + BVL33_07020 [cysW] + BVL33_07025 [cysU] + BVL33_07035 [cysP] (relation type not given)
* Taurine is linked to the complex of tauB + BVL33_06605 [tauC] + BVL33_06595 [tauA] (relation type not given)
* Alkanesulfonate is linked to the complex of ssuB + BVL33_01125 [ssuC] + BVL33_01110 [ssuA]/BVL33_01115 [ssuA] (relation type not given)
* Fe3+ is linked to BVL33_07380 [afuB] (relation type not given)
* Molybdate is linked to modB (relation type not given)
* D-Methionine is linked to BVL33_12325 [metN] (relation type not given)
* Urea is linked to BVL33_02025 [urtE] (relation type not given)
* Phospholipid is linked to BVL33_03260 [mlaF] (relation type not given)

Genes
* BVL33_07380: iron ABC transporter permease [K02011]
* modB (BVL33_06570): molybdate transport system permease protein [K02018]
* BVL33_07015: sulfate ABC transporter ATP-binding protein [K02045; EC 7.3.2.3]
* BVL33_07025: sulfate ABC transporter permease subunit CysT [K02046]
* BVL33_07020: sulfate ABC transporter permease subunit CysW [K02047]
* BVL33_07035: ABC transporter permease [K02048]
* BVL33_03260: phospholipid ABC transporter ATP-binding protein MlaF [K02065]
* BVL33_12325: methionine ABC transporter ATP-binding protein [K02071]
* tauB (BVL33_06600): taurine transporter ATP-binding subunit [K10831; EC 7.6.2.7]
* BVL33_10540: lipid A export permease/ATP-binding protein MsbA [K11085; EC 7.5.2.6]
* BVL33_02025: ABC transporter ATP-binding protein [K11963]
* BVL33_06595: taurine ABC transporter substrate-binding protein [K15551]
* BVL33_06605: taurine transporter subunit [K15552]
* BVL33_01110: sulfonate ABC transporter substrate-binding protein [K15553]
* BVL33_01115: sulfonate ABC transporter substrate-binding protein [K15553]
* BVL33_01125: ABC transporter permease [K15554]
* ssuB (BVL33_01130): aliphatic sulfonate ABC transporter ATP-binding protein [K15555; EC 7.6.2.14]
* BVL33_08935: multidrug ABC transporter ATP-binding protein [K18893]
* BVL33_02765: ABC transporter permease [K23163]
